N(7)-methylguanine-tRNA biosynthesis in Streptomyces cupreus

Class: tRNA modification. Proteins placed by automatic annotation (unreviewed entries).

Member: tRNA (guanine(46)-N(7))-methyltransferase (EC 2.1.1.33). Genes: trmB (H4N64_34560, A0A7X1J9C8)
  guanosine(46) in tRNA + S-adenosyl-L-methionine = N(7)-methylguanosine(46) in tRNA + S-adenosyl-L-homocysteine [RHEA:42708]
